# Rsa1.0_00077.1_g00002.1 targets

Organism: Raphanus sativus
Source: PlantRegMap
Method: promoter motif matches that lie in conserved elements or pass the FunTFBS conservation filter

Targets with a functional binding site (FunTFBS) (14):
Rsa1.0_00313.1_g00005.1, Rsa1.0_04870.1_g00005.1, Rsa1.0_00519.1_g00012.1, Rsa1.0_01887.1_g00008.1, Rsa1.0_00537.1_g00015.1, Rsa1.0_06915.1_g00001.1, Rsa1.0_03487.1_g00007.1, Rsa1.0_00360.1_g00012.1, Rsa1.0_01745.1_g00002.1, Rsa1.0_04760.1_g00002.1, Rsa1.0_00936.1_g00009.1, Rsa1.0_02079.1_g00011.1, Rsa1.0_00960.1_g00004.1, Rsa1.0_00104.1_g00055.1

Targets with a motif in a conserved element (136):
Rsa1.0_00012.1_g00012.1, Rsa1.0_00012.1_g00013.1, Rsa1.0_00015.1_g00059.1, Rsa1.0_00017.1_g00010.1, Rsa1.0_00017.1_g00123.1, Rsa1.0_00018.1_g00052.1, Rsa1.0_00019.1_g00057.1, Rsa1.0_00034.1_g00008.1, Rsa1.0_00038.1_g00033.1, Rsa1.0_00054.1_g00018.1, Rsa1.0_00055.1_g00037.1, Rsa1.0_00056.1_g00066.1, Rsa1.0_00066.1_g00014.1, Rsa1.0_00068.1_g00024.1, Rsa1.0_00082.1_g00020.1, Rsa1.0_00087.1_g00004.1, Rsa1.0_00087.1_g00093.1, Rsa1.0_00099.1_g00002.1, Rsa1.0_00099.1_g00003.1, Rsa1.0_00104.1_g00038.1, Rsa1.0_00104.1_g00039.1, Rsa1.0_00107.1_g00054.1, Rsa1.0_00114.1_g00001.1, Rsa1.0_00124.1_g00004.1, Rsa1.0_00134.1_g00027.1,
Rsa1.0_00151.1_g00021.1, Rsa1.0_00166.1_g00016.1, Rsa1.0_00168.1_g00001.1, Rsa1.0_00183.1_g00024.1, Rsa1.0_00202.1_g00003.1, Rsa1.0_00207.1_g00024.1, Rsa1.0_00213.1_g00021.1, Rsa1.0_00222.1_g00031.1, Rsa1.0_00231.1_g00007.1, Rsa1.0_00231.1_g00008.1, Rsa1.0_00247.1_g00011.1, Rsa1.0_00273.1_g00034.1, Rsa1.0_00273.1_g00035.1, Rsa1.0_00302.1_g00006.1, Rsa1.0_00315.1_g00014.1, Rsa1.0_00327.1_g00004.1, Rsa1.0_00330.1_g00008.1, Rsa1.0_00332.1_g00017.1, Rsa1.0_00350.1_g00017.1, Rsa1.0_00373.1_g00013.1, Rsa1.0_00378.1_g00007.1, Rsa1.0_00409.1_g00014.1, Rsa1.0_00416.1_g00002.1, Rsa1.0_00416.1_g00003.1, Rsa1.0_00416.1_g00011.1,
Rsa1.0_00417.1_g00021.1, Rsa1.0_00419.1_g00019.1, Rsa1.0_00436.1_g00011.1, Rsa1.0_00442.1_g00005.1, Rsa1.0_00446.1_g00013.1, Rsa1.0_00460.1_g00013.1, Rsa1.0_00483.1_g00004.1, Rsa1.0_00487.1_g00002.1, Rsa1.0_00497.1_g00003.1, Rsa1.0_00507.1_g00014.1, Rsa1.0_00533.1_g00015.1, Rsa1.0_00542.1_g00002.1, Rsa1.0_00542.1_g00003.1, Rsa1.0_00545.1_g00009.1, Rsa1.0_00545.1_g00010.1, Rsa1.0_00601.1_g00009.1, Rsa1.0_00605.1_g00009.1, Rsa1.0_00606.1_g00012.1, Rsa1.0_00657.1_g00020.1, Rsa1.0_00686.1_g00013.1, Rsa1.0_00706.1_g00007.1, Rsa1.0_00740.1_g00005.1, Rsa1.0_00776.1_g00006.1, Rsa1.0_00789.1_g00009.1, Rsa1.0_00813.1_g00004.1,
Rsa1.0_00813.1_g00005.1, Rsa1.0_00870.1_g00004.1, Rsa1.0_00912.1_g00002.1, Rsa1.0_00933.1_g00002.1, Rsa1.0_00978.1_g00004.1, Rsa1.0_01029.1_g00018.1, Rsa1.0_01061.1_g00010.1, Rsa1.0_01078.1_g00002.1, Rsa1.0_01114.1_g00004.1, Rsa1.0_01119.1_g00008.1, Rsa1.0_01133.1_g00001.1, Rsa1.0_01134.1_g00006.1, Rsa1.0_01135.1_g00006.1, Rsa1.0_01138.1_g00001.1, Rsa1.0_01138.1_g00002.1, Rsa1.0_01175.1_g00002.1, Rsa1.0_01179.1_g00002.1, Rsa1.0_01234.1_g00007.1, Rsa1.0_01305.1_g00002.1, Rsa1.0_01315.1_g00004.1, Rsa1.0_01335.1_g00001.1, Rsa1.0_01382.1_g00010.1, Rsa1.0_01406.1_g00005.1, Rsa1.0_01430.1_g00007.1, Rsa1.0_01430.1_g00008.1,
Rsa1.0_01495.1_g00011.1, Rsa1.0_01513.1_g00001.1, Rsa1.0_01540.1_g00008.1, Rsa1.0_01553.1_g00002.1, Rsa1.0_01590.1_g00005.1, Rsa1.0_01646.1_g00004.1, Rsa1.0_01667.1_g00008.1, Rsa1.0_01677.1_g00002.1, Rsa1.0_01717.1_g00006.1, Rsa1.0_01821.1_g00004.1, Rsa1.0_01829.1_g00004.1, Rsa1.0_01889.1_g00005.1, Rsa1.0_01889.1_g00006.1, Rsa1.0_01964.1_g00010.1, Rsa1.0_01995.1_g00003.1, Rsa1.0_02165.1_g00002.1, Rsa1.0_02396.1_g00004.1, Rsa1.0_02431.1_g00005.1, Rsa1.0_02462.1_g00004.1, Rsa1.0_02505.1_g00004.1, Rsa1.0_02505.1_g00005.1, Rsa1.0_02785.1_g00005.1, Rsa1.0_02895.1_g00006.1, Rsa1.0_02993.1_g00002.1, Rsa1.0_03367.1_g00001.1,
Rsa1.0_03391.1_g00005.1, Rsa1.0_03569.1_g00004.1, Rsa1.0_03735.1_g00002.1, Rsa1.0_03926.1_g00003.1, Rsa1.0_04071.1_g00003.1, Rsa1.0_04250.1_g00005.1, Rsa1.0_04473.1_g00004.1, Rsa1.0_04884.1_g00002.1, Rsa1.0_05189.1_g00001.1, Rsa1.0_05951.1_g00004.1, Rsa1.0_06725.1_g00002.1
